Mitochondrial fatty acid beta-oxidation in Strix nigrolineata

Class: Lipid metabolism. Proteins placed by automatic annotation (unreviewed entries).

Member: long-chain-acyl-CoA dehydrogenase (EC 1.3.8.8). Genes: Acadl (CICNIG_R13595, A0A7K8VUJ5)
  hexanoyl-CoA + oxidized [electron-transfer flavoprotein] + H(+) = (2E)-hexenoyl-CoA + reduced [electron-transfer flavoprotein] [RHEA:43464]
  oxidized [electron-transfer flavoprotein] + hexadecanoyl-CoA + H(+) = (2E)-hexadecenoyl-CoA + reduced [electron-transfer flavoprotein] [RHEA:43448]
  tetradecanoyl-CoA + oxidized [electron-transfer flavoprotein] + H(+) = (2E)-tetradecenoyl-CoA + reduced [electron-transfer flavoprotein] [RHEA:47316]
  dodecanoyl-CoA + oxidized [electron-transfer flavoprotein] + H(+) = (2E)-dodecenoyl-CoA + reduced [electron-transfer flavoprotein] [RHEA:47296]
  decanoyl-CoA + oxidized [electron-transfer flavoprotein] + H(+) = (2E)-decenoyl-CoA + reduced [electron-transfer flavoprotein] [RHEA:48176]
  octanoyl-CoA + oxidized [electron-transfer flavoprotein] + H(+) = (2E)-octenoyl-CoA + reduced [electron-transfer flavoprotein] [RHEA:48180]
  octadecanoyl-CoA + oxidized [electron-transfer flavoprotein] + H(+) = (2E)-octadecenoyl-CoA + reduced [electron-transfer flavoprotein] [RHEA:47240]
  eicosanoyl-CoA + oxidized [electron-transfer flavoprotein] + H(+) = (2E)-eicosenoyl-CoA + reduced [electron-transfer flavoprotein] [RHEA:47236]
  oxidized [electron-transfer flavoprotein] + (9Z)-octadecenoyl-CoA + H(+) = (2E,9Z)-octadecadienoyl-CoA + reduced [electron-transfer flavoprotein] [RHEA:47300]
  a long-chain 2,3-saturated fatty acyl-CoA + oxidized [electron-transfer flavoprotein] + H(+) = a long-chain (2E)-enoyl-CoA + reduced [electron-transfer flavoprotein] [RHEA:17721]
  (5Z)-tetradecenoyl-CoA + oxidized [electron-transfer flavoprotein] + H(+) = (2E,5Z)-tetradecadienoyl-CoA + reduced [electron-transfer flavoprotein] [RHEA:47448]
  docosanoyl-CoA + oxidized [electron-transfer flavoprotein] + H(+) = (2E)-docosenoyl-CoA + reduced [electron-transfer flavoprotein] [RHEA:47228]
  tetracosanoyl-CoA + oxidized [electron-transfer flavoprotein] + H(+) = (2E)-tetracosenoyl-CoA + reduced [electron-transfer flavoprotein] [RHEA:47232]
